Carbohydrate-active enzymes of one genome, by CAZy family (locus or protein name [GenBank protein]).
Glycoside Hydrolases (GH) in 45 proteins; GlycosylTransferases (GT) in 42 proteins; Carbohydrate Esterases (CE) in 5 proteins; Carbohydrate-Binding Modules (CBM) in 8 proteins

GH1 (4): CD187_05385 [AWV29134.1]; CD187_00215 [AWV24771.1]; CD187_04295 [AWV25501.1]; CD187_06870 [AWV25966.1]
GH2 (2): CD187_18645 (LacZ) [AWV28112.1]; CD187_03135 [AWV25301.1]
GH3 (2): CD187_08475 [AWV26257.1]; CD187_14185 [AWV27300.1]
GH4 (2): CD187_13555 [AWV27191.1]; CD187_21915 [AWV28704.1]
GH13 (3): CD187_09510 [AWV26453.1]; CD187_21265 (TreC) [AWV28591.1]; CD187_00820 [AWV24880.1]
GH18 (1): CD187_13795 [AWV27233.1]
GH23 (4): CD187_03990 [AWV25452.1]; CD187_10300 (EmtA) [AWV26598.1]; CD187_06535 [AWV25903.1]; CD187_20590 [AWV28468.1]
GH23+CBM50+CBM50 (1): CD187_19425 [AWV28251.1]
GH24 (2): CD187_01085 (fragment) [AWV24928.1]; CD187_15590 [AWV27552.1]
GH31 (2): CD187_20455 [AWV28442.1]; CD187_00385 [AWV24803.1]
GH32 (1): CD187_10430 [AWV26623.1]
GH37 (2): CD187_10345 (TreA) [AWV26606.1]; CD187_01100 (TreF) [AWV24931.1]
GH43 (1): CD187_19970 [AWV28349.1]
GH63 (1): CD187_03115 [AWV25297.1]
GH73 (1): CD187_14535 (FlgJ) [AWV27364.1]
GH77 (1): CD187_01495 [AWV25003.1]
GH102 (1): CD187_04790 [AWV25587.1]
GH103 (1): CD187_05460 [AWV25715.1]
GH105 (1): CD187_09815 [AWV26505.1]
GH127 (1): CD187_00790 [AWV24875.1]
GH186 (2): CD187_14695 (MdoG) [AWV29213.1]; CD187_11415 (MdoD) [AWV26799.1]
GHnc (3): CD187_00825 [AWV24881.1]; CD187_00105 [AWV24750.1]; CD187_14445 [AWV27348.1]
GT2 (9): CD187_14690 [AWV27391.1]; CD187_08855 [AWV26327.1]; CD187_07870 [AWV26148.1]; CD187_08875 [AWV26331.1]; CD187_00615 [AWV24844.1]; CD187_00580 [AWV24838.1]; CD187_08995 [AWV26354.1]; CD187_05760 [AWV25768.1]; CD187_04525 (fragment) [AWV25539.1]
GT4 (6): CD187_08900 (WcaI) [AWV26336.1]; CD187_00550 [AWV24832.1]; CD187_05770 [AWV25770.1]; CD187_05765 [AWV25769.1]; CD187_08950 [AWV26345.1]; CD187_08930 (WcaL) [AWV26341.1]
GT5 (1): CD187_01455 [AWV24995.1]
GT8 (3): CD187_00570 [AWV24836.1]; CD187_00565 [AWV24835.1]; CD187_00560 [AWV24834.1]
GT9 (3): CD187_00575 [AWV24837.1]; CD187_00595 [AWV24840.1]; CD187_00590 [AWV24839.1]
GT19 (1): CD187_19575 [AWV28274.1]
GT20 (1): CD187_09720 [AWV26487.1]
GT26 (1): CD187_23755 [AWV29019.1]
GT28 (1): CD187_20075 (MurG) [AWV28368.1]
GT30 (1): CD187_00540 [AWV24830.1]
GT35 (3): CD187_15780 [AWV27587.1]; CD187_01460 [AWV24996.1]; CD187_01490 [AWV25002.1]
GT51 (4): CD187_19755 (MrcB) [AWV28309.1]; CD187_01610 [AWV25025.1]; CD187_02510 [AWV25185.1]; CD187_06755 [AWV25944.1]
GT56 (1): CD187_23765 [AWV29021.1]
GT83 (1): CD187_07855 [AWV26145.1]
GT84+GH189+GH94 (1): CD187_18975 [AWV28172.1]
GT119 (2): CD187_20080 [AWV28369.1]; CD187_17060 [AWV27816.1]
GT120 (1): CD187_23760 [AWV29020.1]
GT121 (1): CD187_00585 [AWV29099.1]
GTnc (1): CD187_08865 (WcaC) [AWV26329.1]
CE4+GH153 (1): CD187_04520 (PgaB) [AWV25538.1]
CE8 (1): CD187_16345 [AWV29222.1]
CE9 (2): CD187_02840 (NagA) [AWV25247.1]; CD187_16890 [AWV27791.1]
CE11 (1): CD187_20045 [AWV28362.1]
CBM34+GH13 (1): CD187_18330 [AWV28053.1]
CBM48+GH13 (2): CD187_01440 (GlgB) [AWV24992.1]; CD187_01445 (GlgX) [AWV24993.1]
CBM50 (4): CD187_05655 [AWV25748.1]; CD187_05115 (NlpD) [AWV25648.1]; CD187_09910 [AWV26524.1]; CD187_04370 [AWV29126.1]

Name of this entry: Citrobacter youngae L6.